L-tyrosine biosynthesis in Kocuria tytonis

Class: Amino-acid biosynthesis. Proteins placed by automatic annotation (unreviewed entries).

Sub-pathway: (4-hydroxyphenyl)pyruvate from prephenate (NAD(+) route)
Step 1 of 1: prephenate dehydrogenase (EC 1.3.1.12). Genes: C1C97_000125 (A0A495A8J2)
  prephenate + NAD(+) = 3-(4-hydroxyphenyl)pyruvate + CO2 + NADH [RHEA:13869]
